One subsystem of Gut microbiome atlas model msp_1082, a genome-scale metabolic model of unclassified Clostridiales 1 (metagenomic species pangenome msp_1082): 17 reactions.
The model file names no subsystems; reactions are grouped by the subsystem or pathway that their identifiers have in BiGG, VMH, KEGG or MetaCyc, so a group may be only a fragment of its pathway.

reaction | equation | compartment | EC | gene rule | PMID
5-Aminolevulinate hydro-lyase(adding 5-aminolevulinate and | 2 5-Aminolevulinate => 2 H2O + H+ + Porphobilinogen | cytosol | 4.2.1.24 | - | -
Porphobilinogen ammonia-lyase (polymerizing) | H2O + 4 Porphobilinogen => 4 NH3 + Hydroxymethylbilane | cytosol | 2.5.1.61, 4.3.1.8 | - | -
Hydroxymethylbilane hydro-lyase(cyclizing) | Hydroxymethylbilane <=> H2O + UroporphyrinogenIII | cytosol | 4.2.1.75 | - | -
Uroporphyrinogen-III carboxy-lyase | 4 H+ + UroporphyrinogenIII <=> 4 CO2 + CoproporphyrinogenIII | cytosol | 4.1.1.37 | - | -
coproporphyrinogen-III:S-adenosyl-L-methionine | 2 S-Adenosyl-L-methionine + CoproporphyrinogenIII <=> 2 CO2 + 2 L-Methionine + ProtoporphyrinogenIX + 2 5'-Deoxyadenosine | cytosol | 1.3.99.22 | - | -
Fe(II):oxygen oxidoreductase | O2 + 4 H+ + 4 Fe2+ => 2 H2O + 4 fe3 | cytosol | 1.16.3.1 | - | -
Protoporphyrin ferro-lyase | Protoporphyrin + Fe2+ => Heme + 2 H+ | cytosol | 4.99.1.1 | - | -
(S)-4-Amino-5-oxopentanoate 4,5-aminomutase | 5-Aminolevulinate <=> L-Glutamate1-semialdehyde | cytosol | 5.4.3.8 | - | -
L-glutamate-semialdehyde: NADP+ | NADPH + H+ + L-Glutamyl-tRNA-Glu <=> NADP + L-Glutamate1-semialdehyde + tRNA-Glu | cytosol | 1.2.1.70 | - | -
L-Glutamate:tRNA(Glu) ligase (AMP-forming) | ATP + L-Glutamate + H+ + tRNA-Glu => PPi + AMP + L-Glutamyl-tRNA-Glu | cytosol | 6.1.1.17, 6.1.1.24 | - | -
Nicotinate-nucleotide:dimethylbenzimidazole | Nicotinate ribonucleotide + Dimethylbenzimidazole <=> H+ + Niacin + alpha-Ribazole 5'-phosphate | cytosol | 2.4.2.21 | - | -
Uroporphyrinogen I carboxy-lyase | 4 H+ + UroporphyrinogenI <=> 4 CO2 + CoproporphyrinogenI | cytosol | 4.1.1.37 | - | -
L-threonine-O-3-phosphate carboxy-lyase | H+ + L-Threonine phosphate => CO2 + (R)-1-Aminopropan-2-yl phosphate | cytosol | 4.1.1.81 | - | -
rxn07588 | S-Adenosyl-homocysteine + H+ + Cobalt-precorrin 7 => S-Adenosyl-L-methionine + Cobalt-precorrin 6B | cytosol | 2.1.1.-, 2.1.1.132 | - | -
cob(I)alamin adenosyltransferase | ATP + Cbl <=> Calomide + Triphosphate | cytosol | 2.5.1.17 | - | -
ATP:cob(I)yrinic acid-a,c-diamide Cobeta-adenosyltransferase | Triphosphate + Adenosyl cobyrinate diamide => ATP + Cob(I)yrinate diamide | cytosol | 2.5.1.17 | - | -
ATP:cobinamide Cobeta-adenosyltransferase | Triphosphate + Adenosyl cobinamide => ATP + Cobinamide | cytosol | 2.5.1.17 | - | -

Subsystem: Porphyrin and chlorophyll metabolism